Organism: Thermogemmatispora aurantia. Proteins placed by automatic annotation (unreviewed entries).

Sub-pathway: spermidine from putrescine
Step 1 of 1: spermidine synthase (EC 2.5.1.16); thermospermine synthase (EC 2.5.1.79). Genes: speE (KTAU_09650, A0A5J4K6Q1)
  S-adenosyl 3-(methylsulfanyl)propylamine + putrescine = S-methyl-5'-thioadenosine + spermidine + H(+) [RHEA:12721]
  S-adenosyl 3-(methylsulfanyl)propylamine + spermidine = thermospermine + S-methyl-5'-thioadenosine + H(+) [RHEA:30515]

Pathway: spermidine biosynthesis (amine and polyamine biosynthesis) in Thermogemmatispora aurantia.
